(R)-pantothenate biosynthesis in Aliidiomarina halalkaliphila

Class: Cofactor biosynthesis. Proteins placed by automatic annotation (unreviewed entries).

Sub-pathway: (R)-pantoate from 3-methyl-2-oxobutanoate
Step 1 of 2: 3-methyl-2-oxobutanoate hydroxymethyltransferase (EC 2.1.2.11). Genes: panB (FM042_10995, A0A552X0R8)
  (6R)-5,10-methylene-5,6,7,8-tetrahydrofolate + 3-methyl-2-oxobutanoate + H2O = 2-dehydropantoate + (6S)-5,6,7,8-tetrahydrofolate [RHEA:11824]
Step 2 of 2: 2-dehydropantoate 2-reductase (EC 1.1.1.169). Genes: FM042_04685 (A0A552X552)
  (R)-pantoate + NADP(+) = 2-dehydropantoate + NADPH + H(+) [RHEA:16233]

Sub-pathway: (R)-pantothenate from (R)-pantoate and beta-alanine
Step 1 of 1: pantoate--beta-alanine ligase (AMP-forming) (EC 6.3.2.1). Genes: panC (FM042_11000, A0A552WZK1)
  (R)-pantoate + beta-alanine + ATP = (R)-pantothenate + AMP + diphosphate + H(+) [RHEA:10912]
